Organism: Cryobacterium psychrophilum. Proteins placed by automatic annotation (unreviewed entries).

Sub-pathway: isopentenyl diphosphate from 1-deoxy-D-xylulose 5-phosphate
Step 1 of 6: 1-deoxy-D-xylulose-5-phosphate reductoisomerase (EC 1.1.1.267). Genes: dxr (E3T53_10895, A0A4Y8KSL3)
  2-C-methyl-D-erythritol 4-phosphate + NADP(+) = 1-deoxy-D-xylulose 5-phosphate + NADPH + H(+) [RHEA:13717]
Step 3 of 6: 4-(cytidine 5'-diphospho)-2-C-methyl-D-erythritol kinase (EC 2.7.1.148). Genes: ispE (E3T53_05925, A0A4Y8KS07)
  4-CDP-2-C-methyl-D-erythritol + ATP = 4-CDP-2-C-methyl-D-erythritol 2-phosphate + ADP + H(+) [RHEA:18437]
Step 4 of 6: 2-C-methyl-D-erythritol 2,4-cyclodiphosphate synthase (EC 4.6.1.12); 2-C-methyl-D-erythritol 4-phosphate cytidylyltransferase (EC 2.7.7.60). Genes: ispDF (E3T53_01295, A0A4Y8KVM4)
  4-CDP-2-C-methyl-D-erythritol 2-phosphate = 2-C-methyl-D-erythritol 2,4-cyclic diphosphate + CMP [RHEA:23864]
  2-C-methyl-D-erythritol 4-phosphate + CTP + H(+) = 4-CDP-2-C-methyl-D-erythritol + diphosphate [RHEA:13429]
Step 5 of 6: (E)-4-hydroxy-3-methylbut-2-enyl-diphosphate synthase (flavodoxin) (EC 1.17.7.3). Genes: ispG (E3T53_10835, A0A4Y8KL91)
  (2E)-4-hydroxy-3-methylbut-2-enyl diphosphate + oxidized [flavodoxin] + H2O + 2 H(+) = 2-C-methyl-D-erythritol 2,4-cyclic diphosphate + reduced [flavodoxin] [RHEA:43604]
Step 6 of 6: 4-hydroxy-3-methylbut-2-enyl diphosphate reductase (EC 1.17.7.4). Genes: ispH (E3T53_14950, A0A4Y8KP17)
  isopentenyl diphosphate + 2 oxidized [2Fe-2S]-[ferredoxin] + H2O = (2E)-4-hydroxy-3-methylbut-2-enyl diphosphate + 2 reduced [2Fe-2S]-[ferredoxin] + 2 H(+) [RHEA:24488]
  dimethylallyl diphosphate + 2 oxidized [2Fe-2S]-[ferredoxin] + H2O = (2E)-4-hydroxy-3-methylbut-2-enyl diphosphate + 2 reduced [2Fe-2S]-[ferredoxin] + 2 H(+) [RHEA:24825]

Pathway: isopentenyl diphosphate biosynthesis via DXP pathway (isoprenoid biosynthesis) in Cryobacterium psychrophilum.
